Thiamine metabolism in unclassified Blautia (metagenomic species pangenome msp_0489)
Subsystem of Gut microbiome atlas model msp_0489, a genome-scale metabolic model of unclassified Blautia (metagenomic species pangenome msp_0489). It holds 10 reactions.
The model file names no subsystems; reactions are grouped by the subsystem or pathway that their identifiers have in BiGG, VMH, KEGG or MetaCyc, so a group may be only a fragment of its pathway.

1. ATP:4-amino-5-hydroxymethyl-2-methylpyrimidine 5-phosphotransferase (rxn02484), EC 2.7.1.49
   ATP + Toxopyrimidine => ADP + 4-Amino-5-phosphomethyl-2-methylpyrimidine  (cytosol)

2. ATP:4-amino-2-methyl-5-phosphomethylpyrimidine phosphotransferase (rxn03108), EC 2.7.4.7
   ATP + 4-Amino-5-phosphomethyl-2-methylpyrimidine <=> ADP + 4-Amino-2-methyl-5-diphosphomethylpyrimidine  (cytosol)

3. 2-Methyl-4-amino-5-hydroxymethylpyrimidine-diphosphate:4-methyl-5- (rxn02305), EC 2.5.1.3
   H+ + 4-Methyl-5--2-phosphoethyl-thiazole + 4-Amino-2-methyl-5-diphosphomethylpyrimidine <=> PPi + Thiamine phosphate  (cytosol)

4. thiamin phosphatase, extracellular (rxn01539), EC 3.1.3.-, 3.1.3.2
   H2O + Thiamine phosphate => Phosphate + H+ + Thiamin  (cytosol)

5. ATP:thiamin pyrophosphotransferase (rxn00440), EC 2.7.6.2
   ATP + Thiamin => AMP + TPP  (cytosol)

6. Thiamin diphosphate phosphohydrolase (rxn00436), EC 3.6.1.15
   H2O + TPP => Phosphate + H+ + Thiamine phosphate  (cytosol)

7. ATP:thiamin pyrophosphotransferase (rxn00437), EC 2.7.4.15, 2.7.6.2
   ATP + TPP <=> ADP + Thiamin triphosphate  (cytosol)

8. ATP:4-methyl-5-(2-hydroxyethyl)-thiazole 2-phosphotransferase (rxn03075), EC 2.7.1.50
   ATP + 4-Methyl-5--2-hydroxyethyl-thiazole => ADP + 4-Methyl-5--2-phosphoethyl-thiazole  (cytosol)

9. 1-Deoxy-D-xylulose-5-phosphate pyruvate-lyase (carboxylating) (rxn03909), EC 2.2.1.7
   Pyruvate + H+ + Glyceraldehyde3-phosphate => CO2 + 1-deoxy-D-xylulose5-phosphate  (cytosol)

10. L-cysteine:[ThiI] sulfurtransferase (rxn07292), EC 2.8.1.7
   L-Cysteine + C15811 <=> L-Alanine + C15812  (cytosol)